Protein homeostasis > proteolysis > metallopeptidase activities > FtsH endopeptidase activities > FtsH mitochondrial protease complexes > FtsH3/10 matrix-AAA protease heterodimers
Spirodela polyrhiza, MapMan bin assignment (PLAZA 5.0)

Identifier: 19.4.5.8.1.2
Parent bin: Protein homeostasis > proteolysis > metallopeptidase activities > FtsH endopeptidase activities > FtsH mitochondrial protease complexes
Child terms with annotated genes: Protein homeostasis > proteolysis > metallopeptidase activities > FtsH endopeptidase activities > FtsH mitochondrial protease complexes > FtsH3/10 matrix-AAA protease heterodimers > component Fts3/10 (1); Protein homeostasis > proteolysis > metallopeptidase activities > FtsH endopeptidase activities > FtsH mitochondrial protease complexes > FtsH3/10 matrix-AAA protease heterodimers > component prohibitin (1)

Protein homeostasis > proteolysis > metallopeptidase activities > FtsH endopeptidase activities > FtsH mitochondrial protease complexes > FtsH3/10 matrix-AAA protease heterodimers > component Fts3/10 (1):
- Spipo6G0072600

Protein homeostasis > proteolysis > metallopeptidase activities > FtsH endopeptidase activities > FtsH mitochondrial protease complexes > FtsH3/10 matrix-AAA protease heterodimers > component prohibitin (1):
Spipo2G0022000
